Organism: Pectobacterium parmentieri. Proteins placed by automatic annotation (unreviewed entries).

Sub-pathway: precorrin-2 from uroporphyrinogen III
Step 1 of 1: uroporphyrinogen-III C-methyltransferase (EC 2.1.1.107); precorrin-2 dehydrogenase (EC 1.3.1.76); sirohydrochlorin ferrochelatase (EC 4.99.1.4). Genes: cysG (W5S_4206, A0A0H3IDY8)
  uroporphyrinogen III + 2 S-adenosyl-L-methionine = precorrin-2 + 2 S-adenosyl-L-homocysteine + H(+) [RHEA:32459]
  precorrin-2 + NAD(+) = sirohydrochlorin + NADH + 2 H(+) [RHEA:15613]
  siroheme + 2 H(+) = sirohydrochlorin + Fe(2+) [RHEA:24360]
Step 1 of 1: uroporphyrinogen-III C-methyltransferase (EC 2.1.1.107); sirohydrochlorin ferrochelatase (EC 4.99.1.4); precorrin-2 dehydrogenase (EC 1.3.1.76). Genes: cysG (W5S_3660, A0A0H3I8A0)
  uroporphyrinogen III + 2 S-adenosyl-L-methionine = precorrin-2 + 2 S-adenosyl-L-homocysteine + H(+) [RHEA:32459]
  siroheme + 2 H(+) = sirohydrochlorin + Fe(2+) [RHEA:24360]
  precorrin-2 + NAD(+) = sirohydrochlorin + NADH + 2 H(+) [RHEA:15613]

Not placed at a step:
Other members. Genes: W5S_1429 (A0A0H3I4C6)

Pathway: siroheme biosynthesis (porphyrin-containing compound metabolism) in Pectobacterium parmentieri.
